Dimethylallyl diphosphate biosynthesis in Tilletiaria anomala UBC 951

Class: Isoprenoid biosynthesis. Proteins placed by automatic annotation (unreviewed entries).

Sub-pathway: dimethylallyl diphosphate from isopentenyl diphosphate
Step 1 of 1: isopentenyl-diphosphate Delta-isomerase (EC 5.3.3.2). Genes: K437DRAFT_253571 (A0A066WG48)
  isopentenyl diphosphate = dimethylallyl diphosphate [RHEA:23284]
